Protoporphyrin-IX biosynthesis in Saonia flava

Class: Porphyrin-containing compound metabolism. Proteins placed by automatic annotation (unreviewed entries).

Sub-pathway: 5-aminolevulinate from L-glutamyl-tRNA(Glu)
Step 1 of 2: glutamyl-tRNA reductase (EC 1.2.1.70). Genes: hemA (GGR42_002084, A0A846QYA7)
  (S)-4-amino-5-oxopentanoate + tRNA(Glu) + NADP(+) = L-glutamyl-tRNA(Glu) + NADPH + H(+) [RHEA:12344]
Step 2 of 2: glutamate-1-semialdehyde 2,1-aminomutase (EC 5.4.3.8). Genes: hemL (GGR42_003365, A0A846R097)
  (S)-4-amino-5-oxopentanoate = 5-aminolevulinate [RHEA:14265]

Sub-pathway: coproporphyrinogen-III from 5-aminolevulinate
Step 1 of 4: porphobilinogen synthase (EC 4.2.1.24). Genes: GGR42_002079 (A0A846QWK8)
  2 5-aminolevulinate = porphobilinogen + 2 H2O + H(+) [RHEA:24064]
Step 4 of 4: uroporphyrinogen decarboxylase (EC 4.1.1.37). Genes: hemE (GGR42_002082, A0A846QXF4)
  uroporphyrinogen III + 4 H(+) = coproporphyrinogen III + 4 CO2 [RHEA:19865]

Sub-pathway: protoporphyrinogen-IX from coproporphyrinogen-III (AdoMet route)
Step 1 of 1: coproporphyrinogen dehydrogenase (EC 1.3.98.3). Genes: GGR42_001792 (A0A846QWL3)
  coproporphyrinogen III + 2 S-adenosyl-L-methionine = protoporphyrinogen IX + 2 5'-deoxyadenosine + 2 L-methionine + 2 CO2 [RHEA:15425]

Sub-pathway: protoporphyrin-IX from protoporphyrinogen-IX
Step 1 of 1. Genes: GGR42_002092 (A0A846QXG2)
  protoporphyrinogen IX + 3 A = protoporphyrin IX + 3 AH2 [RHEA:62000]
